Organism: Microcella alkaliphila JAM-AC0309, genome GCF_002355395.1 (Actinomycetota); 7 of 11 orthologous groups of one pathway present.

- ThiC, 4-amino-2-methyl-5-hydroxymethylpyrimidine (HMP) synthase ThiC (COG0422; EC 4.1.99.17): CPY97_RS04975 (WP_150129195.1, 598 aa)
  5-amino-1-(5-phospho-beta-D-ribosyl)imidazole + S-adenosyl-L-methionine = 4-amino-2-methyl-5-(phosphooxymethyl)pyrimidine + CO + 5'-deoxyadenosine + formate + L-methionine + 3 H(+)
- ThiD, Hydroxymethylpyrimidine/phosphomethylpyrimidine kinase (COG0351; EC 2.7.1.49;EC 2.7.4.7): CPY97_RS07640 (WP_096421578.1, 501 aa)
  4-amino-5-hydroxymethyl-2-methylpyrimidine + ATP = 4-amino-2-methyl-5-(phosphooxymethyl)pyrimidine + ADP + H(+); 4-amino-2-methyl-5-(phosphooxymethyl)pyrimidine + ATP = 4-amino-2-methyl-5-(diphosphooxymethyl)pyrimidine + ADP
- ThiS, Sulfur carrier protein ThiS (COG2104): CPY97_RS04955 (WP_096421038.1, 79 aa)
- ThiE, Thiamine monophosphate synthase (COG0352; EC 2.5.1.3): CPY97_RS04945 (WP_096423378.1, 215 aa), CPY97_RS07645 (WP_096421580.1, 215 aa)
  (1) 2-[(2R,5Z)-2-carboxy-4-methylthiazol-5(2H)-ylidene]ethyl phosphate + 4-amino-2-methyl-5-(diphosphooxymethyl)pyrimidine + 2 H(+) = thiamine phosphate + CO2 + diphosphate. (2) 2-(2-carboxy-4-methylthiazol-5-yl)ethyl phosphate + 4-amino-2-methyl-5-(diphosphooxymethyl)pyrimidine + 2 H(+) = thiamine phosphate + CO2 + diphosphate. (3) 4-methyl-5-(2-phosphooxyethyl)-thiazole + 4-amino-2-methyl-5-(diphosphooxymethyl)pyrimidine + H(+) = thiamine phosphate + diphosphate
- ThiG, Thiazole synthase ThiGH, ThiG subunit (COG2022; EC 2.8.1.10): CPY97_RS04960 (WP_269457843.1, 257 aa)
  [ThiS sulfur-carrier protein]-C-terminal-Gly-aminoethanethioate + 2-iminoacetate + 1-deoxy-D-xylulose 5-phosphate = [ThiS sulfur-carrier protein]-C-terminal Gly-Gly + 2-[(2R,5Z)-2-carboxy-4-methylthiazol-5(2H)-ylidene]ethyl phosphate + 2 H2O + H(+)
- ThiL, Thiamine monophosphate kinase (COG0611; EC 2.7.4.16): CPY97_RS04695 (WP_096420999.1, 344 aa)
  thiamine phosphate + ATP = thiamine diphosphate + ADP
- ThiM, Hydroxyethylthiazole kinase (COG2145; EC 2.7.1.50): CPY97_RS07650 (WP_096421582.1, 269 aa)
  5-(2-hydroxyethyl)-4-methylthiazole + ATP = 4-methyl-5-(2-phosphooxyethyl)-thiazole + ADP + H(+)
Not found in this genome: ThiI (COG0301), ThiH (COG1060), ThiN (COG1564), ThiR (COG1992)

Pathway or system: Thiamine biosynthesis.
